L-lysine biosynthesis via DAP pathway in candidate division MSBL1 archaeon SCGC-AAA259D14

Class: Amino-acid biosynthesis. Proteins placed by automatic annotation (unreviewed entries).

Sub-pathway: DL-2,6-diaminopimelate from LL-2,6-diaminopimelate
Step 1 of 1: diaminopimelate epimerase (EC 5.1.1.7). Genes: dapF (AKJ62_03080, A0A133U5K5)
  (2S,6S)-2,6-diaminopimelate = meso-2,6-diaminopimelate [RHEA:15393]
